Thiamine diphosphate biosynthesis in Aquabacterium commune

Class: Cofactor biosynthesis. Proteins placed by automatic annotation (unreviewed entries).

Sub-pathway: thiamine diphosphate from thiamine phosphate
Step 1 of 1: thiamine-phosphate kinase (EC 2.7.4.16). Genes: thiL (EV672_10533, A0A4R6RB52)
  thiamine phosphate + ATP = thiamine diphosphate + ADP [RHEA:15913]

Not placed at a step:
Member: phosphomethylpyrimidine synthase (EC 4.1.99.17). Genes: thiC (EV672_10919, A0A4R6R526)
  5-amino-1-(5-phospho-beta-D-ribosyl)imidazole + S-adenosyl-L-methionine = 4-amino-2-methyl-5-(phosphooxymethyl)pyrimidine + CO + 5'-deoxyadenosine + formate + L-methionine + 3 H(+) [RHEA:24840]
Member: thiazole synthase (EC 2.8.1.10). Genes: thiG (EV672_10916, A0A4R6R633)
  [ThiS sulfur-carrier protein]-C-terminal-Gly-aminoethanethioate + 2-iminoacetate + 1-deoxy-D-xylulose 5-phosphate = [ThiS sulfur-carrier protein]-C-terminal Gly-Gly + 2-[(2R,5Z)-2-carboxy-4-methylthiazol-5(2H)-ylidene]ethyl phosphate + 2 H2O + H(+) [RHEA:26297]
Other members. Genes: EV672_10915 (A0A4R6R600), EV672_101401 (A0A4R6RQT6)
